Nitrogen metabolism in Bacillus licheniformis HRBL 15TDI7
Subsystem of AGORA2 Bacillus licheniformis HRBL 15TDI7, a genome-scale metabolic model of Bacillus licheniformis HRBL 15TDI7, version 2.01. It holds 3 reactions and 2 genes.

- Menaquinol 8 [cytosol] + 2 Nitric oxide [extracellular space] <-> H2O [extracellular space] + Menaquinone 8 [cytosol] + Nitrous oxide [extracellular space]. Nitrous-oxide:(acceptor) oxidoreductase (NO-forming) (EC 1.7.2.5), encoded by Bacillus_licheniformis_HRBL_15TDI7__.RAST.CDS.2055. MetaNetX MNXR80752.
- NADH + 2 Nitric oxide + 2 O2 -> H+ + NAD+ + 2 Nitrate in the cytosol. nitric oxide dioxygenase (EC 1.14.12.17), encoded by Bacillus_licheniformis_HRBL_15TDI7__.RAST.CDS.1010. MetaNetX MNXR3849.
- NADPH + 2 Nitric oxide + 2 O2 -> H+ + NADP+ + 2 Nitrate in the cytosol. nitric oxide dioxygenase (EC 1.14.12.17), encoded by Bacillus_licheniformis_HRBL_15TDI7__.RAST.CDS.1010. MetaNetX MNXR3850.

Genes: Bacillus_licheniformis_HRBL_15TDI7__.RAST.CDS.2055, Bacillus_licheniformis_HRBL_15TDI7__.RAST.CDS.1010